rosmarinic acid biosynthesis I

Organism: Boechera stricta
Source: BstrictaCyc enzyme list, placed on PMN pathways by enzyme name (computationally predicted pathway/genome database)

Identifier: PWY-5048
Pathway class: Rosmarinate Biosynthesis
Part of: superpathway of rosmarinic acid biosynthesis
Linked pathways: L-tyrosine -> rosmarinic acid biosynthesis II -> L-tyrosine biosynthesis II
Expected taxonomic range: Tracheophyta
Expected taxonomic range: Tracheophyta
References: PMID 12482446, 12721853, 16133208, 11943155, 5484678, 15284489

Summary (from the reference record of this pathway):
General background: Rosmarinic acid (RA) is an ester of caffeic acid and 3,4-dihydrophenyllactic acid and is widely spread in species of the Lamiaceae and Boraginaceae [PMID 12482446] but also occurs in lower plants such as ferns and hornworts [PMID 12721853]. Beside rosmarinic acid its 3'-O-β-glucoside (rosmarinic acid 3'-O-β-glucoside) has been identified in the hornwort Anthoceros agrestis [PMID 16133208] accumulating up to 1% of the cell dry weight. Other rosmarinic acid derivatives of biological importance are lithospermic acid, a conjugate of rosmarinic acid and caffeic acid, and lithospermic acid B a dimer of rosmarinic acid [PMID 12482446]. The biosynthesis of rosmarinic acid has been extensively studied for two reasons. Rosmarinic acid has been shown to be a useful compound with regard to medicine virtue and as food additive. In addition, RA is considered as a preformed, constitutively accumulated compound involved in the defense against microbes. The other reason was the challenge to unravel the interesting biosynthesis consisting of two parallel biosynthetic pathways that have to be regulated in a coordinated manner [PMID 11943155]. About the pathway: The first report about the biosynthetic route of rosmarinic acid was published in 1970 [PMID 5484678] demonstrating the involvement of two aromatic amino acids, L-tyrosine and L-phenylalanine in the biogenesis of rosmarinate. Since then the entire pathway has been elucidated, mostly in Coleus blumei (syn. Solenostemon scutellarioides - Lamiaceae family) including most of the involved enzymatic steps. Coumaroyl-CoA is one of the essential components being used for the assembly of rosmarinic acid. It is derived from L-phenylalanine in three well characterized enzymatic steps in plants catalyzed by L-phenylalanine-ammonia-lyase (PAL), cinnamic acid 4-hydroxylase (C4H) and 4-coumaric acid-CoA ligase (4CL) (compare phenylpropanoid biosynthesis, initial reactions). Some of those enzymes have been purified from lower plants like hornworts as well [PMID 12721853] indicating that the general biosynthetic route of rosmarinic acid seems to be identical in higher and lower plants. The other metabolic branch contributing to the biosynthesis of RA originates from L-tyrosine resulting in the formation of 4-hydroxyphenyllactate (4HPL). The two moieties of the parallel pathways are connected by rosmarinic acid synthase (RAS) catalyzing a transesterification reaction. The RAS accepted caffeoyl-CoA and 3,4-dihydroxyphenyllactic acid (DHPL) resulting in the formation of rosmarinic acid. It should be noted that only the R(+)-stereoisomer of 3,4-dihydroxyphenyllactic acid is accepted by the RAS. On the other side 4-coumaroyl-CoA and either DHPL or its monohydroxylated isomer, 4-hydroxyphenyllactic acid (pHPL) was converted to their corresponding coumaroyl-hydroxyphenyllactates. The enzymatic capability of RAS and the precedent enzyme hydroxypuruvate reductase [PMID 15284489] to accept different substrates (mono- or dihydroxylated forms of phenyllactates/phenylacetates) prompted the proposition for a potential second biosynthetic route for RA (rosmarinic acid biosynthesis II). The last steps in this pathway are catalyzed by two cytochrome P450 dependent monooxygenases introducing hydroxyl groups to the 3- and 3'-position of 4-coumaroyl-4'-hydroxyphenyllactate [PMID 11943155]. Whereas the 3-hydroxylation of this hydroxycinnamic acid ester has been established the 3'-hydroxylation has yet to be fully characterized.

Steps:
1. L-phenylalanine => trans-cinnamate + ammonium (EC 4.3.1.25, 4.3.1.24; PHENYLALANINE-AMMONIA-LYASE-RXN)
   enzyme: phenylalanine ammonia-lyase, encoded by Bostr.2983s0065, Bostr.22252s0030, Bostr.16346s0001, Bostr.23794s0386, Bostr.9764s0001
2. H+ + trans-cinnamate + dioxygen + NADPH => H2O + NADP+ + 4-coumarate (EC 1.14.13.11; TRANS-CINNAMATE-4-MONOOXYGENASE-RXN)
   enzyme: cinnamate 4-hydroxylase, encoded by Bostr.24513s0188
3. 4-coumarate + coenzyme A + ATP => (E)-4-coumaroyl-CoA + AMP + diphosphate (EC 6.2.1.12; 4-COUMARATE--COA-LIGASE-RXN)
   enzyme: 4-coumarate--CoA ligase, encoded by Bostr.19424s0531, Bostr.19424s0532, Bostr.2983s0056, Bostr.26675s0031, Bostr.26959s0437
4. (R+)-3-(4-hydroxyphenyl)lactate + (E)-4-coumaroyl-CoA => 4-coumaroyl-4'-hydroxyphenyllactate + coenzyme A (EC 2.3.1.-; RXN-7626)
   no enzyme is linked to this step in the database
5. 4-coumaroyl-4'-hydroxyphenyllactate + a reduced [NADPH-hemoprotein reductase] + dioxygen => 4-coumaroyl-3',4'-dihydroxyphenyllactate + an oxidized [NADPH-hemoprotein reductase] + H2O (EC 1.14.14.-; RXN-7630)
   no enzyme is linked to this step in the database
6. 4-coumaroyl-3',4'-dihydroxyphenyllactate + a reduced [NADPH-hemoprotein reductase] + dioxygen => rosmarinate + an oxidized [NADPH-hemoprotein reductase] + H2O (EC 1.14.14.-; RXN-7631)
   no enzyme is linked to this step in the database
7. 4-coumaroyl-4'-hydroxyphenyllactate + a reduced [NADPH-hemoprotein reductase] + dioxygen => caffeoyl-4'-hydroxyphenyllactate + an oxidized [NADPH-hemoprotein reductase] + H2O (EC 1.14.14.-; RXN-7628)
   no enzyme is linked to this step in the database
   follows step 4
8. caffeoyl-4'-hydroxyphenyllactate + a reduced [NADPH-hemoprotein reductase] + dioxygen => rosmarinate + an oxidized [NADPH-hemoprotein reductase] + H2O (EC 1.14.14.-; RXN-7629)
   no enzyme is linked to this step in the database
9. L-tyrosine + 2-oxoglutarate <=> 3-(4-hydroxyphenyl)pyruvate + L-glutamate (EC 2.6.1.1, 2.6.1.57, 2.6.1.5, 2.6.1.27; TYROSINE-AMINOTRANSFERASE-RXN)
   enzyme: tyrosine aminotransferase, encoded by Bostr.10273s0300, Bostr.15774s0308, Bostr.29044s0019, Bostr.26833s0879, Bostr.20129s0479
10. 3-(4-hydroxyphenyl)pyruvate + NAD(P)H + H+ => (R+)-3-(4-hydroxyphenyl)lactate + NAD(P)+ (EC 1.1.1.237; 1.1.1.222-RXN)
   no enzyme is linked to this step in the database

Genes (16): Bostr.2983s0065, Bostr.22252s0030, Bostr.16346s0001, Bostr.23794s0386, Bostr.9764s0001, Bostr.24513s0188, Bostr.19424s0531, Bostr.19424s0532, Bostr.2983s0056, Bostr.26675s0031, Bostr.26959s0437, Bostr.10273s0300, Bostr.15774s0308, Bostr.29044s0019, Bostr.26833s0879, Bostr.20129s0479
